Gut microbiome atlas model msp_0185: Phenylalanine metabolism
Organism: unclassified Lachnospiraceae (metagenomic species pangenome msp_0185)
7 reactions.
The model file names no subsystems; reactions are grouped by the subsystem or pathway that their identifiers have in BiGG, VMH, KEGG or MetaCyc, so a group may be only a fragment of its pathway.

1. L-Phenylalanine:2-oxoglutarate aminotransferase, EC 2.6.1.1, 2.6.1.1, 2.6.1.9, 2.6.1.5, 2.6.1.57, 2.6.1.58, 2.6.1.9
   2-Oxoglutarate + L-Phenylalanine <-> L-Glutamate + Phenylpyruvate  (cytosol)

2. D-Phenylalanine:2-oxoglutarate aminotransferase, EC 2.6.1.21
   2-Oxoglutarate + D-Phenylalanine <-> Phenylpyruvate + D-Glutamate  (cytosol)

3. 4-hydroxy-2-oxopentanoate pyruvate-lyase, EC 4.1.3.39
   Pyruvate + Acetaldehyde <-> 4-Hydroxy-2-oxovalerate  (cytosol)

4. Succinyl-CoA:acetyl-CoA C-acyltransferase, EC 2.3.1.16, 2.3.1.174
   CoA + 3-Oxoadipyl-CoA -> Acetyl-CoA + Succinyl-CoA  (cytosol)

5. S-Adenosyl-L-methionine:caffeoyl-CoA 3-O-methyltransferase, EC 2.1.1.104
   S-Adenosyl-L-methionine + Caffeoyl-CoA -> S-Adenosyl-homocysteine + H+ + Feruloyl-CoA  (cytosol)

6. Phenylacetate:CoA ligase, EC 6.2.1.30
   ATP + CoA + PACT -> PPi + AMP + Phenylacetyl-CoA  (cytosol)

7. (S)-3-hydroxyacyl-CoA:NAD+ oxidoreductase, EC 1.1.1.35
   NADH + H+ + 3-Oxoadipyl-CoA -> NAD + (3S)-3-Hydroxyadipyl-CoA  (cytosol)